Cell cycle organisation > mitosis and meiosis > chromosome segregation > kinetochore proteins > NDC80 outer kinetochore complex > component NUF2
Lupinus albus, MapMan bin assignment (PLAZA 5.0)

Identifier: 13.3.2.3.2.2
Parent bin: Cell cycle organisation > mitosis and meiosis > chromosome segregation > kinetochore proteins > NDC80 outer kinetochore complex

Genes assigned to this bin (1):
- Lalb_Chr12g0204461
